Organism: Gossypium darwinii. Proteins placed by automatic annotation (unreviewed entries).

Sub-pathway: putrescine from L-ornithine
Step 1 of 1: ornithine decarboxylase (EC 4.1.1.17). Genes: ES288_D11G304500v1 (A0A5D2ASH2), ES288_D11G304700v1 (A0A5D2ASZ2), ES288_A11G297800v1 (A0A5D2EQS2), ES288_A11G297700v1 (A0A5D2ERY1)
  L-ornithine + H(+) = putrescine + CO2 [RHEA:22964]

Pathway: putrescine biosynthesis via L-ornithine pathway (amine and polyamine biosynthesis) in Gossypium darwinii.
